Cyanoamino acid metabolism - Dyadobacter chenwenxiniae
KEGG pathway dcn00460
Organism: Dyadobacter chenwenxiniae (Prokaryotes > Bacteria > Bacteroidota > Dyadobacter)
The steps and any description are KEGG's general ones. This genome's genes are matched to them by orthology.
Class: Metabolism > Metabolism of other amino acids

Reactions:
L-Asparagine => L-Aspartate. L-Asparagine + H2O <=> L-Aspartate + Ammonia (R00485, EC 3.5.1.1). Catalysed by L-asparaginase: MUK70_13295; L-asparaginase / beta-aspartyl-peptidase: MUK70_02435.
3-Cyano-L-alanine => gamma-Glutamyl-beta-cyanoalanine. 3-Cyano-L-alanine + L-Glutamate <=> gamma-Glutamyl-beta-cyanoalanine + H2O (R03970, EC 2.3.2.2). Catalysed by gamma-glutamyltranspeptidase / glutathione hydrolase: MUK70_14930, ggt (MUK70_22860).
3-Aminopropiononitrile => gamma-Glutamyl-beta-aminopropiononitrile. 3-Aminopropiononitrile + L-Glutamate <=> gamma-Glutamyl-beta-aminopropiononitrile + H2O (R03971, EC 2.3.2.2). Catalysed by gamma-glutamyltranspeptidase / glutathione hydrolase: MUK70_14930, ggt.
Dhurrin => (S)-4-Hydroxymandelonitrile. Dhurrin + H2O <=> (S)-4-Hydroxymandelonitrile + beta-D-Glucose (R10035, EC 3.2.1.21). Catalysed by beta-glucosidase: MUK70_17405.
Glycine <=> L-Serine. 5,10-Methylenetetrahydrofolate + Glycine + H2O <=> Tetrahydrofolate + L-Serine (R00945, EC 2.1.2.1). Catalysed by glycine hydroxymethyltransferase: MUK70_23290.
Prunasin => Mandelonitrile. Prunasin + H2O <=> Mandelonitrile + D-Glucose (R02558, EC 3.2.1.21). Catalysed by beta-glucosidase: MUK70_17405.
Amygdalin => Prunasin. Prunasin + D-Glucose <=> Amygdalin + H2O (R02985, EC 3.2.1.21). Catalysed by beta-glucosidase: MUK70_17405.
Lotaustralin => (2R)-2-Hydroxy-2-methylbutanenitrile. Lotaustralin + H2O <=> (2R)-2-Hydroxy-2-methylbutanenitrile + beta-D-Glucose (R10039, EC 3.2.1.21). Catalysed by beta-glucosidase: MUK70_17405.
Linamarin => Acetone cyanohydrin. Linamarin + H2O <=> Acetone cyanohydrin + beta-D-Glucose (R10040, EC 3.2.1.21). Catalysed by beta-glucosidase: MUK70_17405.
